# Nitrogen metabolism - Spirosoma aureum
KEGG pathway spib00910
Organism: Spirosoma aureum (Prokaryotes > Bacteria > Bacteroidota > Spirosoma)
The steps and any description are KEGG's general ones. This genome's genes are matched to them by orthology.
Class: Metabolism > Energy metabolism

The biological process of the nitrogen cycle is a complex interplay among different microorganisms catalyzing different reactions, where nitrogen is found in various oxidation states ranging from +5 in nitrate to -3 in ammonia. The core nitrogen cycle involves four reduction pathways and two oxidation pathways. Nitrogen fixation is the process of reducing atmospheric molecular nitrogen to ammonia, a biologically useful reduced form incorporated into amino acids and other vital compounds. The ability of fixing atmospheric nitrogen by the nitrogenase enzyme complex is present in restricted prokaryotes (diazotrophs). The other reduction pathways are assimilatory nitrate reduction and dissimilatory nitrate reduction both for conversion to ammonia, and denitrification. Denitrification is a respiration in which nitrate or nitrite is reduced as a terminal electron acceptor under low oxygen or anoxic conditions, producing gaseous nitrogen compounds (N2, NO and N2O) to the atmosphere. The two oxidation pathways are nitrification and anaerobic ammonium oxidation (anammox). Nitrification is the oxidation of ammonia (NH3) with oxygen into nitrite followed by the oxidation of nitrite into nitrate. The first step is performed by ammonia-oxidizing microorganisms (e.g., Nitrosomonas and Nitrosococcus) and the second step by nitrite-oxidizing microorganisms (e.g., Nitrobacter). Anammox is a biochemical process of oxidizing ammonium (NH4+) into dinitrogen gas (N2) using nitrite as an electron acceptor. It occurs in the anammoxosome, a membrane bound compartment inside the cytoplasm, of anammox bacteria (e.g., Planctomycetes).

Assimilatory nitrate reduction, nitrate => ammonia (module M00531, partly present)
Step 1: Nitrate => Nitrite. Nitrite + H2O + 2 Oxidized ferredoxin <=> Nitrate + 2 Reduced ferredoxin (R00791, EC 1.7.7.2). Catalysed by ferredoxin-nitrate reductase: G8759_17515.
Step 2: Nitrite => Ammonia. Ammonia + 3 NAD+ + 2 H2O <=> Nitrite + 3 NADH + 3 H+ (R00787, EC 1.7.1.15). Catalysed by nitrite reductase (NADH) large subunit: nirB (G8759_17495); nitrite reductase (NADH) small subunit: nirD (G8759_17490).

Further reactions
* Ammonia => L-Glutamine. ATP + L-Glutamate + Ammonia <=> ADP + Orthophosphate + L-Glutamine (R00253, EC 6.3.1.2). Catalysed by glutamine synthetase: G8759_06895, G8759_24655, G8759_24690.
* L-Glutamate <=> Ammonia. L-Glutamate + NADP+ + H2O <=> 2-Oxoglutarate + Ammonia + NADPH + H+ (R00248, EC 1.4.1.13). Catalysed by glutamate synthase (NADPH) large chain: gltB (G8759_25700); glutamate synthase (NADPH) small chain: G8759_25705.
* L-Glutamine => L-Glutamate. 2 L-Glutamate + NADP+ <=> L-Glutamine + 2-Oxoglutarate + NADPH + H+ (R00114, EC 1.4.1.13). Catalysed by glutamate synthase (NADPH) large chain: gltB; glutamate synthase (NADPH) small chain: G8759_25705.
* CO2 => HCO3-. HCO3- + H+ <=> CO2 + H2O (R10092, EC 4.2.1.1). Catalysed by carbonic anhydrase: G8759_29370, G8759_34080.
* 2-Nitropropane => Nitrite. Ethylnitronate + Oxygen + Reduced FMN <=> Acetaldehyde + Nitrite + FMN + H2O (R00025, EC 1.13.12.16). Catalysed by nitronate monooxygenase: G8759_33575, G8759_26670.
* Nitrile => Ammonia. Nitrile + 2 H2O <=> Carboxylate + Ammonia (R00540, EC 3.5.5.1). Catalysed by nitrilase: G8759_29580, G8759_31815.

Other genes on the map
* G8759_17510: MFS transporter [K02575]
